A KEGG organism pathway
Organism: Sulfidibacter corallicola (Prokaryotes > Bacteria > Acidobacteriota > Sulfidibacter)
Genes are placed on KEGG's reference pathway by orthology. The organism may not use every step.

Reactions:
  L-Tryptophan => L-Formylkynurenine. L-Tryptophan + Oxygen <=> L-Formylkynurenine (R00678, EC 1.13.11.11). Catalysed by tryptophan 2,3-dioxygenase: J3U87_19680.
  L-Formylkynurenine => L-Kynurenine. L-Formylkynurenine + H2O <=> Formate + L-Kynurenine (R01959, EC 3.5.1.9). Catalysed by arylformamidase: J3U87_20010.
  2-Aminomuconate semialdehyde => 2-Aminomuconate. 2-Aminomuconate semialdehyde + NAD+ + H2O <=> 2-Aminomuconate + H+ + NADH (R03889, EC 1.2.1.32). Catalysed by aminomuconate-semialdehyde/2-hydroxymuconate-6-semialdehyde dehydrogenase: J3U87_19665.
  5-Hydroxy-L-tryptophan => Serotonin. 5-Hydroxy-L-tryptophan <=> Serotonin + CO2 (R02701, EC 4.1.1.28). Catalysed by aromatic-L-amino-acid/L-tryptophan decarboxylase: J3U87_24490, J3U87_03535, J3U87_10415.
  L-Tryptophan => Tryptamine. L-Tryptophan <=> Tryptamine + CO2 (R00685, EC 4.1.1.105, 4.1.1.28). Catalysed by aromatic-L-amino-acid/L-tryptophan decarboxylase: J3U87_24490, J3U87_03535, J3U87_10415.
  3-Hydroxyanthranilate => Cinnavalininate. 2 3-Hydroxyanthranilate + 4 Oxygen <=> Cinnavalininate + 2 Superoxide + 2 Hydrogen peroxide + 2 H+ (R02670, EC 1.11.1.21). Catalysed by catalase-peroxidase: katG (J3U87_26275).
  (Indol-3-yl)acetamide => Indole-3-acetate. (Indol-3-yl)acetamide + H2O <=> Indole-3-acetate + Ammonia (R03096, EC 3.5.1.4). Catalysed by amidase: J3U87_25550.
  3-Indoleacetonitrile => Indole-3-acetate. 3-Indoleacetonitrile + 2 H2O <=> Indole-3-acetate + Ammonia (R03093, EC 3.5.5.1). Catalysed by nitrilase: J3U87_30785.
  Formylanthranilate => Anthranilate. Formylanthranilate + H2O <=> Formate + Anthranilate (R00988, EC 3.5.1.9). Catalysed by arylformamidase: J3U87_20010.
  3-Hydroxykynurenamine => 4,8-Dihydroxyquinoline. 3-Hydroxykynurenamine + Oxygen <=> 4,8-Dihydroxyquinoline + Ammonia + Hydrogen peroxide (R04907, EC 1.4.3.4). Catalysed by monoamine oxidase: J3U87_34050.
  2-Oxoadipate => Glutaryl-CoA. 2-Oxoadipate + CoA + NAD+ <=> Glutaryl-CoA + CO2 + NADH + H+ (R01933, EC 1.2.1.-). Catalysed by dihydrolipoyl dehydrogenase: lpdA (J3U87_33480), lpdA (J3U87_01630), lpdA (J3U87_04315), J3U87_09565; 2-oxoglutarate dehydrogenase E2 component (dihydrolipoamide succinyltransferase): odhB (J3U87_01635).
  Glutaryl-CoA => Crotonoyl-CoA. Glutaryl-CoA + Electron-transferring flavoprotein <=> Crotonoyl-CoA + Reduced electron-transferring flavoprotein + CO2 (R02488, EC 1.3.8.6). Catalysed by glutaryl-CoA dehydrogenase: J3U87_07065.
  Crotonoyl-CoA => (S)-3-Hydroxybutanoyl-CoA. (S)-3-Hydroxybutanoyl-CoA <=> Crotonoyl-CoA + H2O (R03026, EC 4.2.1.17). Catalysed by 3-hydroxyacyl-CoA dehydrogenase / enoyl-CoA hydratase / 3-hydroxybutyryl-CoA epimerase: J3U87_32470.
  (S)-3-Hydroxybutanoyl-CoA => Acetoacetyl-CoA. (S)-3-Hydroxybutanoyl-CoA + NAD+ <=> Acetoacetyl-CoA + NADH + H+ (R01975, EC 1.1.1.35). Catalysed by 3-hydroxyacyl-CoA dehydrogenase / enoyl-CoA hydratase / 3-hydroxybutyryl-CoA epimerase: J3U87_32470.
  Acetoacetyl-CoA => Acetyl-CoA. 2 Acetyl-CoA <=> CoA + Acetoacetyl-CoA (R00238, EC 2.3.1.9). Catalysed by acetyl-CoA C-acetyltransferase: J3U87_32465, J3U87_24205, J3U87_00305.
  2-Aminomuconate => gamma-Oxalocrotonate. 2-Aminomuconate + H2O <=> gamma-Oxalocrotonate + Ammonia (R03887, EC 3.5.99.5). Catalysed by 2-aminomuconate deaminase: J3U87_19660.
  5-Hydroxy-N-formylkynurenine => 5-Hydroxykynurenine. 5-Hydroxy-N-formylkynurenine + H2O <=> 5-Hydroxykynurenine + Formate (R04911, EC 3.5.1.9). Catalysed by arylformamidase: J3U87_20010.
  5-Hydroxykynurenine => 5-Hydroxykynurenamine. 5-Hydroxykynurenamine + CO2 <=> 5-Hydroxykynurenine (R04909, EC 4.1.1.28). Catalysed by aromatic-L-amino-acid/L-tryptophan decarboxylase: J3U87_24490, J3U87_03535, J3U87_10415.
  5-Hydroxykynurenamine => 4,6-Dihydroxyquinoline. 5-Hydroxykynurenamine + H2O + Oxygen <=> 4,6-Dihydroxyquinoline + Ammonia + Hydrogen peroxide + H2O (R04908, EC 1.4.3.4). Catalysed by monoamine oxidase: J3U87_34050.
  Serotonin => 5-Hydroxyindoleacetaldehyde. Serotonin + H2O + Oxygen <=> 5-Hydroxyindoleacetaldehyde + Ammonia + Hydrogen peroxide (R02908, EC 1.4.3.4). Catalysed by monoamine oxidase: J3U87_34050.
  Tryptamine => Indole-3-acetaldehyde. Tryptamine + H2O + Oxygen <=> Indole-3-acetaldehyde + Ammonia + Hydrogen peroxide (R02173, EC 1.4.3.4). Catalysed by monoamine oxidase: J3U87_34050.

This pathway is Tryptophan metabolism - Sulfidibacter corallicola.
KEGG pathway scor00380
Class: Metabolism > Amino acid metabolism
